Acarbose and validamycin biosynthesis - Sulfitobacter dubius
KEGG pathway sdub00525
Organism: Sulfitobacter dubius (Prokaryotes > Bacteria > Alphaproteobacteria > Sulfitobacter)
Projected from a reference pathway through KEGG orthologs, so not all of it need apply to this organism.
Only part of this genome's gene assignments is listed here.
Class: Metabolism > Biosynthesis of other secondary metabolites

[Reactions]
- D-Glucose 1-phosphate => dTDP-glucose. dTTP + D-Glucose 1-phosphate <=> Diphosphate + dTDP-glucose (R02328, EC 2.7.7.24). Catalysed by glucose-1-phosphate thymidylyltransferase: rfbA (R1T39_18850).
- dTDP-glucose => dTDP-4-oxo-6-deoxy-D-glucose. dTDP-glucose <=> dTDP-4-oxo-6-deoxy-D-glucose + H2O (R06513, EC 4.2.1.46). Catalysed by dTDP-glucose 4,6-dehydratase: rfbB (R1T39_18860).
